Pathway: O-Antigen nucleotide sugar biosynthesis - Arthrobacter caoxuetaonis
KEGG pathway acao00541
Organism: Arthrobacter caoxuetaonis (Prokaryotes > Bacteria > Actinomycetota > Arthrobacter)
Derived from the reference map by orthology, which does not show that the pathway is active here.
Class: Metabolism > Glycan biosynthesis and metabolism

[dTDP-L-Rha biosynthesis, Glc-1P => dTDP-L-Rha (module M00793, complete in this genome)]
1) D-Glucose 1-phosphate => dTDP-glucose. dTTP + D-Glucose 1-phosphate <=> Diphosphate + dTDP-glucose (R02328, EC 2.7.7.24). Catalysed by glucose-1-phosphate thymidylyltransferase: rfbA (NF551_11645).
2) dTDP-glucose => dTDP-4-oxo-6-deoxy-D-glucose. dTDP-glucose <=> dTDP-4-oxo-6-deoxy-D-glucose + H2O (R06513, EC 4.2.1.46). Catalysed by dTDP-glucose 4,6-dehydratase: rfbB (NF551_11600).
3) dTDP-4-oxo-6-deoxy-D-glucose <=> dTDP-4-dehydro-beta-L-rhamnose (R06514, EC 5.1.3.13). Catalysed by dTDP-4-dehydrorhamnose 3,5-epimerase/reductase: NF551_11595.
4) dTDP-4-dehydro-beta-L-rhamnose => dTDP-L-rhamnose. dTDP-L-rhamnose + NADP+ <=> dTDP-4-dehydro-beta-L-rhamnose + NADPH + H+ (R02777, EC 1.1.1.133). Catalysed by dTDP-4-dehydrorhamnose 3,5-epimerase/reductase: NF551_11595.

[UDP-ManNAcA biosynthesis, UDP-GlcNAc => UDP-ManNAcA (module M01014, complete in this genome)]
1) UDP-N-acetyl-alpha-D-glucosamine <=> UDP-N-acetyl-D-mannosamine (R00420, EC 5.1.3.14). Catalysed by UDP-N-acetylglucosamine 2-epimerase (non-hydrolysing): wecB (NF551_10435).
2) UDP-N-acetyl-D-mannosamine => UDP-N-acetyl-D-mannosaminouronate. UDP-N-acetyl-D-mannosamine + 2 NAD+ + H2O <=> UDP-N-acetyl-D-mannosaminouronate + 2 NADH + 2 H+ (R03317, EC 1.1.1.336). Catalysed by UDP-N-acetyl-D-mannosaminuronic acid dehydrogenase: wecC (NF551_10450).

[Further reactions]
- UDP-2-acetamido-3-amino-2,3-dideoxy-alpha-D-glucuronate => UDP-2,3-diacetamido-2,3-dideoxy-alpha-D-glucuronate. Acetyl-CoA + UDP-2-acetamido-3-amino-2,3-dideoxy-alpha-D-glucuronate <=> CoA + UDP-2,3-diacetamido-2,3-dideoxy-alpha-D-glucuronate (R10100, EC 2.3.1.201). Catalysed by UDP-2-acetamido-3-amino-2,3-dideoxy-glucuronate N-acetyltransferase: NF551_05010.
- D-Mannose 1-phosphate <=> GDP-mannose. GTP + D-Mannose 1-phosphate <=> Diphosphate + GDP-mannose (R00885, EC 2.7.7.13). Catalysed by mannose-1-phosphate guanylyltransferase: NF551_04490.
- D-Glucose 1-phosphate <=> UDP-glucose. UTP + D-Glucose 1-phosphate <=> Diphosphate + UDP-glucose (R00289, EC 2.7.7.9). Catalysed by UTP--glucose-1-phosphate uridylyltransferase: galU (NF551_12375).
- N-Acetyl-alpha-D-glucosamine 1-phosphate => UDP-N-acetyl-alpha-D-glucosamine. UTP + N-Acetyl-alpha-D-glucosamine 1-phosphate <=> Diphosphate + UDP-N-acetyl-alpha-D-glucosamine (R00416, EC 2.7.7.23). Catalysed by bifunctional UDP-N-acetylglucosamine pyrophosphorylase / glucosamine-1-phosphate N-acetyltransferase: glmU (NF551_04895).

[Modules complete in this genome]
- dTDP-L-Rha biosynthesis, Glc-1P => dTDP-L-Rha (M00793)
- UDP-ManNAcA biosynthesis, UDP-GlcNAc => UDP-ManNAcA (M01014)
